Lipoprotein biosynthesis (diacylglyceryl transfer) in Deefgea piscis

Class: Protein modification. Proteins placed by automatic annotation (unreviewed entries).

Member: phosphatidylglycerol--prolipoprotein diacylglyceryl transferase (EC 2.5.1.145). Genes: lgt (HQN60_04075, A0A6M8SSY5)
  L-cysteinyl-[prolipoprotein] + a 1,2-diacyl-sn-glycero-3-phospho-(1'-sn-glycerol) = an S-1,2-diacyl-sn-glyceryl-L-cysteinyl-[prolipoprotein] + sn-glycerol 1-phosphate + H(+) [RHEA:56712]
